EMBL GEMs Desulfocapsa sulfexigens DSM 10523: Amino acids and related molecules
Organism: Desulfocapsa sulfexigens DSM 10523
8 reactions and 6 genes.
The model file names no subsystems; reactions are grouped by the subsystem or pathway that their identifiers have in BiGG, VMH, KEGG or MetaCyc, so a group may be only a fragment of its pathway.

- N2-Acetyl-L-ornithine + H2O => Acetate + L Ornithine in the cytosol. Acetylornithine deacetylase (EC 3.5.1.14, 3.5.1.16), encoded by WP_015403559.1.
- Carbamoyl phosphate + L Ornithine <=> L-Citrulline + H+ + Phosphate in the cytosol. Ornithine carbamoyltransferase (EC 2.1.3.3), encoded by WP_015403561.1.
- D-erythro-1-(Imidazol-4-yl)glycerol 3-phosphate + H+ => H2O + 3-(Imidazol-4-yl)-2-oxopropyl phosphate in the cytosol. Imidazoleglycerol phosphate dehydratase (EC 4.2.1.19), encoded by WP_015405748.1.
- L-Glutamate + 3-(Imidazol-4-yl)-2-oxopropyl phosphate => 2-Oxoglutarate + H+ + L-Histidinol phosphate in the cytosol. Histidinol phosphate transaminase (EC 2.6.1.9), encoded by WP_015403344.1 or WP_015404675.1.
- Reduced thioredoxin + L methionine R oxide => H2O + L-Methionine + Oxidized thioredoxin in the cytosol. L methionine R oxide reductase  trdrd, encoded by WP_015403166.1.
- Hydrogen peroxide + L-Methionine => H2O + L methionine R oxide in the cytosol. L methionine R oxide  H2O2, encoded by WP_015403166.1.
- Hydrogen peroxide + L-Methionine => H2O + L Methionine S oxide in the cytosol. L methionine S oxide reductase  H2O2, encoded by WP_015403166.1.
- Reduced thioredoxin + L Methionine S oxide => H2O + L-Methionine + Oxidized thioredoxin in the cytosol. L methionine S oxide reductase  trdrd (EC 1.8.4.13, 1.8.4.14), encoded by WP_015403166.1.

Genes: WP_015403559.1, WP_015403344.1, WP_015404675.1, WP_015405748.1, WP_015403166.1, WP_015403561.1